MapMan bin: RNA processing > pre-mRNA splicing > U12-type-intron-specific minor spliceosome > U11/U12 small nuclear ribonucleoprotein particle (snRNP) > protein factor (U11/U12-25K)
Species: Gossypium hirsutum
Database: MapMan bin assignment (PLAZA 5.0)
Identifier: 16.2.4.2.2
Parent bin: RNA processing > pre-mRNA splicing > U12-type-intron-specific minor spliceosome > U11/U12 small nuclear ribonucleoprotein particle (snRNP)

Genes assigned to this bin (14):
Gohir.1Z049315, Gohir.1Z049365, Gohir.1Z049638, Gohir.A01G232000, Gohir.A07G233500, Gohir.A08G000020, Gohir.A11G200232, Gohir.A11G330000, Gohir.A13G000800, Gohir.D02G000300, Gohir.D04G192600, Gohir.D08G006900, Gohir.D08G275600, Gohir.D11G222700
